A KEGG organism pathway
Organism: Sphingomonas cannabina (Prokaryotes > Bacteria > Alphaproteobacteria > Sphingomonas)
The steps and any description are KEGG's general ones. This genome's genes are matched to them by orthology.

## Reactions
* Propenoyl-CoA <=> 3-Hydroxypropionyl-CoA. 3-Hydroxypropionyl-CoA <=> Propenoyl-CoA + H2O (R03045, EC 4.2.1.17). Catalysed by enoyl-CoA hydratase: LZK98_18360.
* 3-Oxopropanoate => Acetyl-CoA. 3-Oxopropanoate + CoA + NAD+ <=> Acetyl-CoA + CO2 + NADH + H+ (R00705, EC 1.2.1.18, 1.2.1.27). Catalysed by malonate-semialdehyde dehydrogenase (acetylating) / methylmalonate-semialdehyde dehydrogenase: LZK98_18385.
* 3-Oxopropanoate => Acetyl-CoA. 3-Oxopropanoate + CoA + NADP+ <=> Acetyl-CoA + CO2 + NADPH + H+ (R00706, EC 1.2.1.18). Catalysed by malonate-semialdehyde dehydrogenase (acetylating) / methylmalonate-semialdehyde dehydrogenase: LZK98_18385.
* beta-Alanine <=> 3-Oxopropanoate. beta-Alanine + 2-Oxoglutarate <=> 3-Oxopropanoate + L-Glutamate (R00908, EC 2.6.1.19). Catalysed by 4-aminobutyrate aminotransferase: gabT (LZK98_01570).
* beta-Alanine => Pantothenate. ATP + (R)-Pantoate + beta-Alanine <=> AMP + Diphosphate + Pantothenate (R02473, EC 6.3.2.1). Catalysed by pantoate--beta-alanine ligase: panC (LZK98_04110).
* 3-Aminopropanal => beta-Alanine. 3-Aminopropanal + NAD+ + H2O <=> beta-Alanine + NADH + H+ (R00904, EC 1.2.1.3). Catalysed by aldehyde dehydrogenase (NAD+): LZK98_07900.
* 4-Aminobutyraldehyde => 4-Aminobutanoate. 4-Aminobutyraldehyde + NAD+ + H2O <=> 4-Aminobutanoate + NADH + H+ (R02549, EC 1.2.1.3). Catalysed by aldehyde dehydrogenase (NAD+): LZK98_07900.

Name of this pathway: beta-Alanine metabolism - Sphingomonas cannabina
KEGG pathway scab00410
Class: Metabolism > Metabolism of other amino acids
